D-serine metabolism

Organism: Trifolium pratense
Source: RedcloverCyc enzyme list, placed on PMN pathways by enzyme name (computationally predicted pathway/genome database)

Reaction steps:
1. L-serine <=> D-serine (EC 5.1.1.10, 5.1.1.18; 5.1.1.18-RXN)
   enzyme: serine racemase, encoded by TP57577_TGAC_V2_GENE12758
[D-serine degradation]
2. D-serine => 2-aminoprop-2-enoate + H2O (RXN-15581)
   enzyme: D-serine ammonia-lyase (pyruvate-forming), encoded by TP57577_TGAC_V2_GENE12758
3. 2-aminoprop-2-enoate => 2-iminopropanoate (RXN-15124; spontaneous)
4. 2-iminopropanoate + H2O => pyruvate + ammonium (EC 3.5.99.10; RXN-15127; spontaneous)
   enzyme: 2-iminopropanoate deaminase, encoded by TP57577_TGAC_V2_GENE1217, TP57577_TGAC_V2_GENE34801

Genes (3): TP57577_TGAC_V2_GENE12758, TP57577_TGAC_V2_GENE1217, TP57577_TGAC_V2_GENE34801

Identifier: PWY-6196
Synonyms: serine racemization; D serine biosynthesis
Pathway class: D-Amino Acid Degradation; Other Amino Acid Biosynthesis
Sub-pathways: D-serine degradation
Linked pathways: L-serine -> L-serine biosynthesis I
Evidence in the reference record: experimental
References: PMID 19249065

Summary (from the reference record of this pathway):
D-Amino acids are synthesized by amino acid racemases that catalyze the racemization of L- and D-amino acids, and a number of the enzymes such as alanine, aspartate, glutamate, serine, and phenylalanine racemase have been isolated and their genes cloned from microorganisms. Serine racemase is a unique enzyme discovered in eukaryotes, which requires pyridoxal 5-phosphate (PLP) as a coenzyme [PMID 19249065]. In plants, a number of D-amino acids such as D-alanine, D-aspartate, and D-glutamate were detected in pea seedlings barley grain, blossoms of hops and tobacco leaves.
